A KEGG organism pathway
Organism: Neisseria chenwenguii (Prokaryotes > Bacteria > Betaproteobacteria > Neisseria)
Genes are placed on KEGG's reference pathway by orthology. The organism may not use every step.

[Reactions]
- UDP-N-acetyl-alpha-D-glucosamine => UDP-N-acetyl-3-(1-carboxyvinyl)-D-glucosamine. Phosphoenolpyruvate + UDP-N-acetyl-alpha-D-glucosamine <=> UDP-N-acetyl-3-(1-carboxyvinyl)-D-glucosamine + Orthophosphate (R00660, EC 2.5.1.7). Catalysed by UDP-N-acetylglucosamine 1-carboxyvinyltransferase: murA (BG910_05730).
- UDP-N-acetyl-3-(1-carboxyvinyl)-D-glucosamine => UDP-N-acetylmuramate. UDP-N-acetylmuramate + NAD+ <=> UDP-N-acetyl-3-(1-carboxyvinyl)-D-glucosamine + NADH + H+ (R03191, EC 1.3.1.98). Catalysed by UDP-N-acetylmuramate dehydrogenase: BG910_01110.
- UDP-N-acetylmuramate => UDP-N-acetylmuramoyl-L-alanine. ATP + UDP-N-acetylmuramate + L-Alanine <=> ADP + Orthophosphate + UDP-N-acetylmuramoyl-L-alanine (R03193, EC 6.3.2.8). Catalysed by UDP-N-acetylmuramate--alanine ligase: BG910_07405.
- UDP-N-acetylmuramoyl-L-alanine => UDP-N-acetylmuramoyl-L-alanyl-D-glutamate. ATP + UDP-N-acetylmuramoyl-L-alanine + D-Glutamate <=> ADP + Orthophosphate + UDP-N-acetylmuramoyl-L-alanyl-D-glutamate (R02783, EC 6.3.2.9). Catalysed by UDP-N-acetylmuramoylalanine--D-glutamate ligase: BG910_07390.
- UDP-N-acetylmuramoyl-L-alanyl-gamma-D-glutamyl-L-lysine + D-Alanyl-D-alanine => UDPMurNAc(oyl-L-Ala-D-gamma-Glu-L-Lys-D-Ala-D-Ala). ATP + UDP-N-acetylmuramoyl-L-alanyl-gamma-D-glutamyl-L-lysine + D-Alanyl-D-alanine <=> ADP + Orthophosphate + UDPMurNAc(oyl-L-Ala-D-gamma-Glu-L-Lys-D-Ala-D-Ala) (R04573, EC 6.3.2.10). Catalysed by UDP-N-acetylmuramoyl-tripeptide--D-alanyl-D-alanine ligase: BG910_07375.
- UDPMurNAc(oyl-L-Ala-D-gamma-Glu-L-Lys-D-Ala-D-Ala) + di-trans,poly-cis-Undecaprenyl phosphate => MurAc(oyl-L-Ala-D-gamma-Glu-L-Lys-D-Ala-D-Ala)-diphospho-undecaprenol. UDPMurNAc(oyl-L-Ala-D-gamma-Glu-L-Lys-D-Ala-D-Ala) + di-trans,poly-cis-Undecaprenyl phosphate <=> UMP + MurAc(oyl-L-Ala-D-gamma-Glu-L-Lys-D-Ala-D-Ala)-diphospho-undecaprenol (R05629, EC 2.7.8.13). Catalysed by phospho-N-acetylmuramoyl-pentapeptide-transferase: BG910_07380.
- MurAc(oyl-L-Ala-D-gamma-Glu-L-Lys-D-Ala-D-Ala)-diphospho-undecaprenol => Undecaprenyl-diphospho-N-acetylmuramoyl-(N-acetylglucosamine)-L-alanyl-gamma-D-glutamyl-L-lysyl-D-alanyl-D-alanine. MurAc(oyl-L-Ala-D-gamma-Glu-L-Lys-D-Ala-D-Ala)-diphospho-undecaprenol + UDP-N-acetyl-alpha-D-glucosamine <=> Undecaprenyl-diphospho-N-acetylmuramoyl-(N-acetylglucosamine)-L-alanyl-gamma-D-glutamyl-L-lysyl-D-alanyl-D-alanine + UDP (R05662, EC 2.4.1.227). Catalysed by UDP-N-acetylglucosamine--N-acetylmuramyl-(pentapeptide) pyrophosphoryl-undecaprenol N-acetylglucosamine transferase: murG (BG910_07400).
- UDP-N-acetylmuramoyl-L-alanyl-D-glutamate => UDP-N-acetylmuramoyl-L-alanyl-gamma-D-glutamyl-meso-2,6-diaminopimelate. ATP + UDP-N-acetylmuramoyl-L-alanyl-D-glutamate + meso-2,6-Diaminoheptanedioate <=> ADP + Orthophosphate + UDP-N-acetylmuramoyl-L-alanyl-gamma-D-glutamyl-meso-2,6-diaminopimelate (R02788, EC 6.3.2.13). Catalysed by UDP-N-acetylmuramoyl-L-alanyl-D-glutamate--2,6-diaminopimelate ligase: BG910_07350.
- UDP-N-acetylmuramoyl-L-alanyl-gamma-D-glutamyl-meso-2,6-diaminopimelate + D-Alanyl-D-alanine => UDP-N-acetylmuramoyl-L-alanyl-D-glutamyl-6-carboxy-L-lysyl-D-alanyl-D-alanine. ATP + UDP-N-acetylmuramoyl-L-alanyl-gamma-D-glutamyl-meso-2,6-diaminopimelate + D-Alanyl-D-alanine <=> ADP + Orthophosphate + UDP-N-acetylmuramoyl-L-alanyl-D-glutamyl-6-carboxy-L-lysyl-D-alanyl-D-alanine (R04617, EC 6.3.2.10). Catalysed by UDP-N-acetylmuramoyl-tripeptide--D-alanyl-D-alanine ligase: BG910_07375.
- UDP-N-acetylmuramoyl-L-alanyl-D-glutamyl-6-carboxy-L-lysyl-D-alanyl-D-alanine + di-trans,poly-cis-Undecaprenyl phosphate => Undecaprenyl-diphospho-N-acetylmuramoyl-L-alanyl-D-glutamyl-meso-2,6-diaminopimeloyl-D-alanyl-D-alanine. UDP-N-acetylmuramoyl-L-alanyl-D-glutamyl-6-carboxy-L-lysyl-D-alanyl-D-alanine + di-trans,poly-cis-Undecaprenyl phosphate <=> UMP + Undecaprenyl-diphospho-N-acetylmuramoyl-L-alanyl-D-glutamyl-meso-2,6-diaminopimeloyl-D-alanyl-D-alanine (R05630, EC 2.7.8.13). Catalysed by phospho-N-acetylmuramoyl-pentapeptide-transferase: BG910_07380.
- Undecaprenyl-diphospho-N-acetylmuramoyl-L-alanyl-D-glutamyl-meso-2,6-diaminopimeloyl-D-alanyl-D-alanine => Undecaprenyl-diphospho-N-acetylmuramoyl-(N-acetylglucosamine)-L-alanyl-D-glutamyl-meso-2,6-diaminopimeloyl-D-alanyl-D-alanine. Undecaprenyl-diphospho-N-acetylmuramoyl-L-alanyl-D-glutamyl-meso-2,6-diaminopimeloyl-D-alanyl-D-alanine + UDP-N-acetyl-alpha-D-glucosamine <=> Undecaprenyl-diphospho-N-acetylmuramoyl-(N-acetylglucosamine)-L-alanyl-D-glutamyl-meso-2,6-diaminopimeloyl-D-alanyl-D-alanine + UDP (R05032, EC 2.4.1.227). Catalysed by UDP-N-acetylglucosamine--N-acetylmuramyl-(pentapeptide) pyrophosphoryl-undecaprenol N-acetylglucosamine transferase: murG.
- UDP-N-acetyl-3-(1-carboxyvinyl)-D-glucosamine => UDP-N-acetylmuramate. UDP-N-acetylmuramate + NADP+ <=> UDP-N-acetyl-3-(1-carboxyvinyl)-D-glucosamine + NADPH + H+ (R03192, EC 1.3.1.98). Catalysed by UDP-N-acetylmuramate dehydrogenase: BG910_01110.
- D-Alanine <=> D-Alanyl-D-alanine. ATP + 2 D-Alanine <=> ADP + Orthophosphate + D-Alanyl-D-alanine (R01150, EC 6.3.2.4). Catalysed by D-alanine-D-alanine ligase: BG910_07410.
- trans,trans-Farnesyl diphosphate => di-trans,poly-cis-Undecaprenyl diphosphate. trans,trans-Farnesyl diphosphate + 8 Isopentenyl diphosphate <=> di-trans,poly-cis-Undecaprenyl diphosphate + 8 Diphosphate (R06447, EC 2.5.1.31). Catalysed by undecaprenyl diphosphate synthase: BG910_05235.
- di-trans,poly-cis-Undecaprenyl diphosphate => di-trans,poly-cis-Undecaprenyl phosphate. di-trans,poly-cis-Undecaprenyl diphosphate + H2O <=> di-trans,poly-cis-Undecaprenyl phosphate + Orthophosphate (R05627, EC 3.6.1.27). Catalysed by undecaprenyl-diphosphatase: BG910_09815.

[Other genes on the map]
- mtgA (BG910_08695): monofunctional biosynthetic peptidoglycan transglycosylase [K03814; EC 2.4.99.28]
- BG910_02935: peptidase [K05366; EC 2.4.99.28, 3.4.16.4]
- mrdA (BG910_11365): penicillin-binding protein 2 [K05515; EC 3.4.16.4]
- BG910_07345: penicillin-binding protein [K03587; EC 3.4.16.4]
- BG910_09435: peptidase [K07258; EC 3.4.16.4]
- dacB (BG910_10900): D-alanyl-D-alanine carboxypeptidase/D-alanyl-D-alanine-endopeptidase [K07259; EC 3.4.16.4, 3.4.21.-]

This pathway is Peptidoglycan biosynthesis - Neisseria chenwenguii.
KEGG pathway nei00550
Class: Metabolism > Glycan biosynthesis and metabolism
